Fatty acid elongation - Muscardinus avellanarius (hazel dormouse)
KEGG pathway mave00062
Organism: Muscardinus avellanarius (hazel dormouse)
Derived from the reference map by orthology, which does not show that the pathway is active here.
Only part of this genome's gene assignments is listed here.
Class: Metabolism > Lipid metabolism

[Fatty acid elongation in mitochondria (module M00085, partly present)]
1. Acyl-CoA + Acetyl-CoA => 3-Oxoacyl-CoA. Acyl-CoA + Acetyl-CoA <=> CoA + 3-Oxoacyl-CoA (R00391, EC 2.3.1.16). Catalysed by acetyl-CoA acyltransferase 2: ACAA2 (308276088).
2. 3-Oxoacyl-CoA <=> (3S)-3-Hydroxyacyl-CoA. (3S)-3-Hydroxyacyl-CoA + NAD+ <=> 3-Oxoacyl-CoA + NADH + H+ (R01778, EC 1.1.1.211). Catalysed by enoyl-CoA hydratase / long-chain 3-hydroxyacyl-CoA dehydrogenase: HADHA (308273820).
3. (3S)-3-Hydroxyacyl-CoA <=> trans-2,3-Dehydroacyl-CoA. (3S)-3-Hydroxyacyl-CoA <=> trans-2,3-Dehydroacyl-CoA + H2O (R02685, EC 4.2.1.17). Catalysed by enoyl-CoA hydratase: ECHS1 (308262698); enoyl-CoA hydratase / long-chain 3-hydroxyacyl-CoA dehydrogenase: HADHA.
4. trans-2,3-Dehydroacyl-CoA => Acyl-CoA. Reaction R07162.
5. From the substrate of step 1: Butanoyl-CoA + Acetyl-CoA => 3-Oxohexanoyl-CoA. Acetyl-CoA + Butanoyl-CoA <=> CoA + 3-Oxohexanoyl-CoA (R01177, EC 2.3.1.16). Catalysed by acetyl-CoA acyltransferase 2: ACAA2.
6. 3-Oxohexanoyl-CoA <=> (S)-Hydroxyhexanoyl-CoA. (S)-Hydroxyhexanoyl-CoA + NAD+ <=> 3-Oxohexanoyl-CoA + NADH + H+ (R04748, EC 1.1.1.211). Catalysed by enoyl-CoA hydratase / long-chain 3-hydroxyacyl-CoA dehydrogenase: HADHA.
7. (S)-Hydroxyhexanoyl-CoA <=> trans-Hex-2-enoyl-CoA. (S)-Hydroxyhexanoyl-CoA <=> trans-Hex-2-enoyl-CoA + H2O (R04749, EC 4.2.1.17). Catalysed by enoyl-CoA hydratase: ECHS1; enoyl-CoA hydratase / long-chain 3-hydroxyacyl-CoA dehydrogenase: HADHA.
8. trans-Hex-2-enoyl-CoA => Hexanoyl-CoA. Reaction R06985.
9. Hexanoyl-CoA + Acetyl-CoA => 3-Oxooctanoyl-CoA. Hexanoyl-CoA + Acetyl-CoA <=> CoA + 3-Oxooctanoyl-CoA (R04747, EC 2.3.1.16). Catalysed by acetyl-CoA acyltransferase 2: ACAA2.
10. 3-Oxooctanoyl-CoA <=> (S)-3-Hydroxyoctanoyl-CoA. (S)-3-Hydroxyoctanoyl-CoA + NAD+ <=> 3-Oxooctanoyl-CoA + NADH + H+ (R04745, EC 1.1.1.211). Catalysed by enoyl-CoA hydratase / long-chain 3-hydroxyacyl-CoA dehydrogenase: HADHA.
11. (S)-3-Hydroxyoctanoyl-CoA <=> trans-Oct-2-enoyl-CoA. (S)-3-Hydroxyoctanoyl-CoA <=> trans-Oct-2-enoyl-CoA + H2O (R04746, EC 4.2.1.17). Catalysed by enoyl-CoA hydratase: ECHS1; enoyl-CoA hydratase / long-chain 3-hydroxyacyl-CoA dehydrogenase: HADHA.
12. trans-Oct-2-enoyl-CoA => Octanoyl-CoA. Reaction R03776.
13. Octanoyl-CoA + Acetyl-CoA => 3-Oxodecanoyl-CoA. Octanoyl-CoA + Acetyl-CoA <=> CoA + 3-Oxodecanoyl-CoA (R03778, EC 2.3.1.16). Catalysed by acetyl-CoA acyltransferase 2: ACAA2.
14. 3-Oxodecanoyl-CoA <=> (S)-Hydroxydecanoyl-CoA. (S)-Hydroxydecanoyl-CoA + NAD+ <=> 3-Oxodecanoyl-CoA + NADH + H+ (R04743, EC 1.1.1.211). Catalysed by enoyl-CoA hydratase / long-chain 3-hydroxyacyl-CoA dehydrogenase: HADHA.
15. (S)-Hydroxydecanoyl-CoA <=> trans-Dec-2-enoyl-CoA. (S)-Hydroxydecanoyl-CoA <=> trans-Dec-2-enoyl-CoA + H2O (R04744, EC 4.2.1.17). Catalysed by enoyl-CoA hydratase: ECHS1; enoyl-CoA hydratase / long-chain 3-hydroxyacyl-CoA dehydrogenase: HADHA.
16. trans-Dec-2-enoyl-CoA => Decanoyl-CoA. Reaction R04753.
17. Decanoyl-CoA + Acetyl-CoA => 3-Oxododecanoyl-CoA. Decanoyl-CoA + Acetyl-CoA <=> CoA + 3-Oxododecanoyl-CoA (R04742, EC 2.3.1.16). Catalysed by acetyl-CoA acyltransferase 2: ACAA2.
18. 3-Oxododecanoyl-CoA <=> (S)-3-Hydroxydodecanoyl-CoA. (S)-3-Hydroxydodecanoyl-CoA + NAD+ <=> 3-Oxododecanoyl-CoA + NADH + H+ (R04741, EC 1.1.1.211). Catalysed by enoyl-CoA hydratase / long-chain 3-hydroxyacyl-CoA dehydrogenase: HADHA.
19. (S)-3-Hydroxydodecanoyl-CoA <=> 2-trans-Dodecenoyl-CoA. (S)-3-Hydroxydodecanoyl-CoA <=> 2-trans-Dodecenoyl-CoA + H2O (R04170, EC 4.2.1.17). Catalysed by enoyl-CoA hydratase: ECHS1; enoyl-CoA hydratase / long-chain 3-hydroxyacyl-CoA dehydrogenase: HADHA.
20. 2-trans-Dodecenoyl-CoA => Lauroyl-CoA. Reaction R03856.
21. Lauroyl-CoA + Acetyl-CoA => 3-Oxotetradecanoyl-CoA. Lauroyl-CoA + Acetyl-CoA <=> CoA + 3-Oxotetradecanoyl-CoA (R03858, EC 2.3.1.16). Catalysed by acetyl-CoA acyltransferase 2: ACAA2.
22. 3-Oxotetradecanoyl-CoA <=> (S)-3-Hydroxytetradecanoyl-CoA. (S)-3-Hydroxytetradecanoyl-CoA + NAD+ <=> 3-Oxotetradecanoyl-CoA + NADH (R04739, EC 1.1.1.211). Catalysed by enoyl-CoA hydratase / long-chain 3-hydroxyacyl-CoA dehydrogenase: HADHA.
23. (S)-3-Hydroxytetradecanoyl-CoA <=> trans-Tetradec-2-enoyl-CoA. (S)-3-Hydroxytetradecanoyl-CoA <=> trans-Tetradec-2-enoyl-CoA + H2O (R04740, EC 4.2.1.17). Catalysed by enoyl-CoA hydratase: ECHS1; enoyl-CoA hydratase / long-chain 3-hydroxyacyl-CoA dehydrogenase: HADHA.
24. trans-Tetradec-2-enoyl-CoA => Tetradecanoyl-CoA. Reaction R03989.
25. Tetradecanoyl-CoA + Acetyl-CoA => 3-Oxopalmitoyl-CoA. Tetradecanoyl-CoA + Acetyl-CoA <=> CoA + 3-Oxopalmitoyl-CoA (R03991, EC 2.3.1.16). Catalysed by acetyl-CoA acyltransferase 2: ACAA2.
26. 3-Oxopalmitoyl-CoA <=> (S)-3-Hydroxyhexadecanoyl-CoA. (S)-3-Hydroxyhexadecanoyl-CoA + NAD+ <=> 3-Oxopalmitoyl-CoA + NADH + H+ (R04737, EC 1.1.1.211). Catalysed by enoyl-CoA hydratase / long-chain 3-hydroxyacyl-CoA dehydrogenase: HADHA.
27. (S)-3-Hydroxyhexadecanoyl-CoA <=> trans-Hexadec-2-enoyl-CoA. (S)-3-Hydroxyhexadecanoyl-CoA <=> trans-Hexadec-2-enoyl-CoA + H2O (R04738, EC 4.2.1.17). Catalysed by enoyl-CoA hydratase: ECHS1; enoyl-CoA hydratase / long-chain 3-hydroxyacyl-CoA dehydrogenase: HADHA.
28. trans-Hexadec-2-enoyl-CoA => Palmitoyl-CoA. Reaction R01278.

[Further reactions]
Palmitoyl-CoA => Hexadecanoic acid. Palmitoyl-CoA + H2O <=> CoA + Hexadecanoic acid (R01274, EC 3.1.2.2, 3.1.2.22). Catalysed by palmitoyl-protein thioesterase: PPT1 (308261112), PPT2 (308273505); acyl-coenzyme A thioesterase 7: ACOT7 (308260703).
Very-long-chain trans-2,3-dehydroacyl-CoA => Long-chain acyl-CoA. Very-long-chain acyl-CoA + NADP+ <=> Very-long-chain trans-2,3-dehydroacyl-CoA + NADPH + H+ (R10828, EC 1.3.1.93). Catalysed by very-long-chain enoyl-CoA reductase: TECR (308276290).
Long-chain acyl-CoA => Long-chain fatty acid. Long-chain acyl-CoA + H2O <=> Long-chain fatty acid + CoA (R09450, EC 3.1.2.2). Catalysed by acyl-coenzyme A thioesterase 7: ACOT7.
